# si:dkey-1c7.1
Organism: Danio rerio

Ligands in cell-cell communication lists:
havcr1: listed by ConnectomeDB2025; inferred from the human pair; PMID 20566714